A KEGG organism pathway
Organism: Nocardia brasiliensis (Prokaryotes > Bacteria > Actinomycetota > Nocardia)
Genes are placed on KEGG's reference pathway by orthology. The organism may not use every step.

Reactions
* 2-Oxo-3-hydroxy-4-phosphobutanoate <=> O-Phospho-4-hydroxy-L-threonine. O-Phospho-4-hydroxy-L-threonine + 2-Oxoglutarate <=> 2-Oxo-3-hydroxy-4-phosphobutanoate + L-Glutamate (R05085, EC 2.6.1.52). Catalysed by phosphoserine aminotransferase: O3I_003680.
* Pyridoxine phosphate => Pyridoxal phosphate. Pyridoxine phosphate + Oxygen <=> Hydrogen peroxide + Pyridoxal phosphate (R00278, EC 1.4.3.5). Catalysed by pyridoxamine 5'-phosphate oxidase: O3I_003700.
* D-Ribose 5-phosphate + D-Glyceraldehyde 3-phosphate + L-Glutamine => Pyridoxal phosphate. D-Ribose 5-phosphate + D-Glyceraldehyde 3-phosphate + L-Glutamine <=> Pyridoxal phosphate + L-Glutamate + 3 H2O + Orthophosphate (R10089, EC 4.3.3.6). Catalysed by pyridoxal 5'-phosphate synthase pdxS subunit: O3I_028915; pyridoxal 5'-phosphate synthase pdxT subunit: O3I_028885.
* O-Phospho-4-hydroxy-L-threonine => 4-Hydroxy-L-threonine. O-Phospho-4-hydroxy-L-threonine + H2O <=> 4-Hydroxy-L-threonine + Orthophosphate (R05086, EC 4.2.3.1). Catalysed by threonine synthase: O3I_006195, O3I_015660, O3I_021565.
* Pyridoxine <=> Pyridoxal. Pyridoxine + NADP+ <=> Pyridoxal + NADPH + H+ (R01708, EC 1.1.1.65). Catalysed by pyridoxine 4-dehydrogenase: O3I_038085.
* Pyridoxine <=> Pyridoxal. Pyridoxine + Oxygen <=> Pyridoxal + Hydrogen peroxide (R01711, EC 1.4.3.5). Catalysed by pyridoxamine 5'-phosphate oxidase: O3I_003700.
* Pyridoxamine phosphate => Pyridoxal phosphate. Pyridoxamine phosphate + H2O + Oxygen <=> Pyridoxal phosphate + Ammonia + Hydrogen peroxide (R00277, EC 1.4.3.5). Catalysed by pyridoxamine 5'-phosphate oxidase: O3I_003700.
* Pyridoxamine <=> Pyridoxal. Pyridoxamine + H2O + Oxygen <=> Pyridoxal + Ammonia + Hydrogen peroxide (R01710, EC 1.4.3.5). Catalysed by pyridoxamine 5'-phosphate oxidase: O3I_003700.

This pathway is Vitamin B6 metabolism - Nocardia brasiliensis.
KEGG pathway nbr00750
Class: Metabolism > Metabolism of cofactors and vitamins

Modules complete in this genome
* Pyridoxal phosphate biosynthesis, R5P + glyceraldehyde-3P + glutamine => pyridoxal-P (M00916)
